# Cell cycle organisation > mitosis and meiosis > meiotic recombination > meiotic initiation > regulatory protein (DYAD/SWI1)

Organism: Punica granatum
Source: MapMan bin assignment (PLAZA 5.0)

Genes assigned to this bin (2):
- PGR042G3927
- PGR119G2437

Identifier: 13.3.5.1.2
Parent bin: Cell cycle organisation > mitosis and meiosis > meiotic recombination > meiotic initiation
